IMP biosynthesis via salvage pathway in Horticoccus luteus

Class: Purine metabolism. Proteins placed by automatic annotation (unreviewed entries).

Sub-pathway: IMP from hypoxanthine
Step 1 of 1: hypoxanthine phosphoribosyltransferase (EC 2.4.2.8). Genes: hpt (K0B96_06030, A0A8F9XME6)
  IMP + diphosphate = hypoxanthine + 5-phospho-alpha-D-ribose 1-diphosphate [RHEA:17973]
  GMP + diphosphate = guanine + 5-phospho-alpha-D-ribose 1-diphosphate [RHEA:25424]
